2-dehydro-3-deoxy-D-gluconate degradation in Mangrovibacter plantisponsor

Class: Carbohydrate acid metabolism. Proteins placed by automatic annotation (unreviewed entries).

Sub-pathway: D-glyceraldehyde 3-phosphate and pyruvate from 2-dehydro-3-deoxy-D-gluconate
Step 2 of 2: 2-dehydro-3-deoxy-phosphogluconate aldolase (EC 4.1.2.14); 2-dehydro-3-deoxy-phosphogluconate/2-dehydro-3-deoxy-6-phosphogalactonate aldolase (EC 4.1.2.55); (4S)-4-hydroxy-2-oxoglutarate aldolase (EC 4.1.3.42). Genes: DES37_10898 (A0A317Q2C1)
  2-dehydro-3-deoxy-6-phospho-D-gluconate = D-glyceraldehyde 3-phosphate + pyruvate [RHEA:17089]
  (4S)-4-hydroxy-2-oxoglutarate = glyoxylate + pyruvate [RHEA:35639]
